Organism: Vigna angularis
Source: PlantRegMap
Method: promoter motif matches that lie in conserved elements or pass the FunTFBS conservation filter

Targets with a functional binding site (FunTFBS) (6):
Vang04g14590, Vang04g05480, Vang02g05900, Vang02g03150, Vang11g03550, Vang0026ss00210

Targets with a motif in a conserved element (35):
Vang0010ss01910 Vang0017s00070 Vang0021ss01890 Vang0022ss00620 Vang0052ss00220 Vang0057ss01770 Vang0069ss01950 Vang0082s00560 Vang0103s00020 Vang0172s00040 Vang0172s00220 Vang0176s00120 Vang0198s00150 Vang01g16060 Vang01g18040 Vang0216s00270 Vang02g13430 Vang02g14200 Vang0313s00120 Vang0363s00060 Vang0374s00110 Vang03g02400 Vang03g13440 Vang04g09080 Vang04g14970
Vang05g02190 Vang05g07780 Vang05g09950 Vang06g05950 Vang06g06060 Vang06g11500 Vang0760s00010 Vang07g02660 Vang11g07320 Vang11g11400

Regulon: Vang06g00960 targets
